# Lipid metabolism > phytosterol biosynthesis > plant sterol pathway > sterol C-22 desaturase

Organism: Citrus clementina
Source: MapMan bin assignment (PLAZA 5.0)

Genes assigned to this bin (1):
- LOC18050706 (cytochrome P450 710A1)

Identifier: 5.5.1.9
Parent bin: Lipid metabolism > phytosterol biosynthesis > plant sterol pathway
